Pathway: Cationic antimicrobial peptide (CAMP) resistance - Methylibium petroleiphilum
KEGG pathway mpt01503
Organism: Methylibium petroleiphilum (Prokaryotes > Bacteria > Betaproteobacteria > Methylibium)
Projected from a reference pathway through KEGG orthologs, so not all of it need apply to this organism.
Class: Human Diseases > Drug resistance: antimicrobial

[Interactions and regulation (reference wiring, genes placed by orthology)]
* Mpe_A2967 [acrA] binds Mpe_A2966 [acrB].
* The complex of Mpe_A2967 [acrA] + Mpe_A2966 [acrB] binds Mpe_A1041 [tolC].
* Mpe_A1968 [lpxA] activates KDO2-lipid A.

[Genes]
* Mpe_A2500: putative membrane protein [K03760; EC 2.7.8.43]
* Mpe_A0410: hypothetical protein [K06079]
* Mpe_A2027: N-acetylmuramoyl-L-alanine amidase [K01448; EC 3.5.1.28]
* Mpe_A0645: subfamily S1C unassigned peptidase [K04771; EC 3.4.21.107]
* Mpe_A0422: trypsin-like serine protease [K04771; EC 3.4.21.107]
* Mpe_A1129: putative serine protease [K04771; EC 3.4.21.107]
* Mpe_A3488: trypsin-like serine protease [K04771; EC 3.4.21.107]
* Mpe_A0151: thiol:disulfide interchange protein [K03673; EC 1.8.4.15]
* dsbA (Mpe_B0377): Thiol:disulfide interchange protein [K03673; EC 1.8.4.15]
* Mpe_A2457: Peptidylprolyl isomerase [K03767; EC 5.2.1.8]
* Mpe_A2967: multidrug resistance protein [K03585]
* Mpe_A2966: acriflavine resistance protein B [K18138]
* Mpe_A1041: type I secretion outer membrane efflux protein [K12340]
* Mpe_A1968: acyl-[acyl-carrier-protein]--UDP-N-acetylglucosamine O-acyltransferase [K00677; EC 2.3.1.129]
* Mpe_A1562: putative transmembrane protein [K14205; EC 2.3.2.3]
